Protein biosynthesis > ribosome biogenesis > large ribosomal subunit (LSU) > LSU processome > pre-60S ribosomal subunit nuclear export > export factor (ARX1)
Saccharum spontaneum, MapMan bin assignment (PLAZA 5.0)

Identifier: 17.1.2.2.2.2
Parent bin: Protein biosynthesis > ribosome biogenesis > large ribosomal subunit (LSU) > LSU processome > pre-60S ribosomal subunit nuclear export

Genes assigned to this bin (6):
Sspon.07G0010050-3C, Sspon.07G0010050-1A, Sspon.07G0010050-2B, Sspon.07G0010050-1P, Sspon.07G0010050-4D, Sspon.07G0010050-1T
